Murein Recycling in Paracoccus homiensis DSM 17862
Subsystem of EMBL GEMs Paracoccus homiensis DSM 17862, a genome-scale metabolic model of Paracoccus homiensis DSM 17862. It holds 26 reactions and 22 genes.
The model file names no subsystems; reactions are grouped by the subsystem or pathway that their identifiers have in BiGG, VMH, KEGG or MetaCyc, so a group may be only a fragment of its pathway.

1. Murein D,D-endopeptidase (murein5px4p) (periplasm) (MDDEP3pp)
   H2O + Two disacharide linked murein units, pentapeptide crosslinked tetrapeptide (A2pm->D-ala) (middle of chain) => Two linked disacharide pentapeptide and tetrapeptide murein units (uncrosslinked, middle of chain)  (periplasm)
   Genes: WP_090732823.1 or WP_090733547.1

2. Murein D,D-endopeptidase (murein4px4px4p) (periplasm) (MDDEP4pp)
   H2O + Three disacharide linked murein units (tetrapeptide crosslinked tetrapeptide (A2pm->D-ala) & tetrapeptide corsslinked tetrapeptide (A2pm->D-ala)) (middle of chain) => Three disacharide linked murein units (tetrapeptide crosslinked tetrapeptide (A2pm->D-ala), one uncrosslinked tetrapaptide) (middle of chain)  (periplasm)
   Genes: WP_090732823.1 or WP_090733547.1

3. Murein lytic transglycosylase (murein4px4p4p) (periplasm) (MLTGY4pp)
   Three disacharide linked murein units (tetrapeptide crosslinked tetrapeptide (A2pm->D-ala), one uncrosslinked tetrapaptide) (middle of chain) => N-Acetyl-D-glucosamine(anhydrous)N-Acetylmuramyl-tetrapeptide + Two disacharide linked murein units, tetrapeptide corsslinked tetrapeptide (A2pm->D-ala) (middle of chain)  (periplasm)
   Genes: WP_090731773.1 or WP_090732524.1 or WP_090732855.1 or WP_090733283.1

4. N-Acetyl-D-glucosamine(anhydrous)N-Acetylmuramyl-tetrapeptide amidase (periplasm) (AGM4PApp)
   N-Acetyl-D-glucosamine(anhydrous)N-Acetylmuramyl-tetrapeptide + H2O => L-alanine-D-glutamate-meso-2,6-diaminoheptanedioate-D-alanine + N-Acetyl-D-glucosamine(anhydrous)N-Acetylmuramic acid  (periplasm)
   Genes: WP_090733193.1

5. Tetrapeptide (LalaDgluMdapDala) transport via ABC system (periplasm) (4PEPTabcpp)
   ATP [cytosol] + H2O [cytosol] + L-alanine-D-glutamate-meso-2,6-diaminoheptanedioate-D-alanine [periplasm] => L-alanine-D-glutamate-meso-2,6-diaminoheptanedioate-D-alanine [cytosol] + ADP [cytosol] + H+ [cytosol] + Phosphate [cytosol]
   Genes: WP_090733452.1 and WP_090733454.1 and WP_090733455.1 and WP_090733456.1 and WP_090733458.1

6. Tetrapeptide L,D-carboxypeptidase (4PCP)
   L-alanine-D-glutamate-meso-2,6-diaminoheptanedioate-D-alanine + H2O => L-alanine-D-glutamate-meso-2,6-diaminoheptanedioate + D-Alanine  (cytosol)

7. UDP-N-acetylmuramate:L-alanyl-gamma-D-glutamyl-meso-diaminopimelate ligase (UM3PL)
   L-alanine-D-glutamate-meso-2,6-diaminoheptanedioate + ATP + UDP-N-acetylmuramate => ADP + H+ + Phosphate + UDP-N-acetylmuramoyl-L-alanyl-D-gamma-glutamyl-meso-2,6-diaminopimelate  (cytosol)

8. GlcNAc-anhMurNAc tetrapeptide transport in via proton symport (periplasm) (AGM4Pt2pp)
   N-Acetyl-D-glucosamine(anhydrous)N-Acetylmuramyl-tetrapeptide [periplasm] + H+ [periplasm] => N-Acetyl-D-glucosamine(anhydrous)N-Acetylmuramyl-tetrapeptide [cytosol] + H+ [cytosol]

9. N-Acetyl-D-glucosamine(anhydrous)N-Acetylmuramyl-tetrapeptide amidase (AGM4PA)
   N-Acetyl-D-glucosamine(anhydrous)N-Acetylmuramyl-tetrapeptide + H2O => L-alanine-D-glutamate-meso-2,6-diaminoheptanedioate-D-alanine + N-Acetyl-D-glucosamine(anhydrous)N-Acetylmuramic acid  (cytosol)
   Genes: WP_090733502.1

10. N-Acetyl-D-glucosamine(anhydrous)N-Acetylmuramyl beta -1,4-N-acetylglucosaminidase (AGMH)
   N-Acetyl-D-glucosamine(anhydrous)N-Acetylmuramic acid + H2O => N-Acetyl-D-glucosamine + 1,6-anhydrous-N-Acetylmuramate  (cytosol)
   Genes: WP_090731757.1

11. N-acetylglucosamine kinase (ACGAMK), EC 2.7.1.59
   N-Acetyl-D-glucosamine + ATP => N-Acetyl-D-glucosamine 6-phosphate + ADP + H+  (cytosol)
   Genes: WP_090732958.1

12. 1,6-anhydrous-N-Acetylmuramate kinase (ANHMK)
   1,6-anhydrous-N-Acetylmuramate + ATP + H2O => N-acetylmuramate 6-phosphate + ADP + H+  (cytosol)
   Genes: WP_090738157.1

13. N-Acetyl-D-glucosamine(anhydrous)N-Acetylmuramyl-tetrapeptide L,D-carboxypeptidase (AGM4PCP)
   N-Acetyl-D-glucosamine(anhydrous)N-Acetylmuramyl-tetrapeptide + H2O => D-Alanine + N-Acetyl-D-glucosamine(anhydrous)N-Acetylmuramyl-tripeptide  (cytosol)

14. N-Acetyl-D-glucosamine(anhydrous)N-Acetylmuramyl-tripeptide amidase (AGM3PA)
   N-Acetyl-D-glucosamine(anhydrous)N-Acetylmuramyl-tripeptide + H2O => L-alanine-D-glutamate-meso-2,6-diaminoheptanedioate + N-Acetyl-D-glucosamine(anhydrous)N-Acetylmuramic acid  (cytosol)
   Genes: WP_090733502.1

15. N-Acetyl-D-glucosamine(anhydrous)N-Acetylmuramyl-tripeptide beta -1,4-N-acetylglucosaminidase (AGM3PH)
   N-Acetyl-D-glucosamine(anhydrous)N-Acetylmuramyl-tripeptide + H2O => N-Acetyl-D-glucosamine + 1,6-anhydrous-N-Acetylmuramyl-tripeptide  (cytosol)
   Genes: WP_090731757.1

16. Anhydrous-N-Acetylmuramyl-tripeptide amidase (AM3PA)
   1,6-anhydrous-N-Acetylmuramyl-tripeptide + H2O => L-alanine-D-glutamate-meso-2,6-diaminoheptanedioate + 1,6-anhydrous-N-Acetylmuramate  (cytosol)
   Genes: WP_090733502.1

17. N-Acetyl-D-glucosamine(anhydrous)N-Acetylmuramyl-tetrapeptide beta -1,4-N-acetylglucosaminidase (AGM4PH)
   N-Acetyl-D-glucosamine(anhydrous)N-Acetylmuramyl-tetrapeptide + H2O => N-Acetyl-D-glucosamine + 1,6-anhydrous-N-Acetylmuramyl-tetrapeptide  (cytosol)
   Genes: WP_090731757.1

18. Anhydrous-N-Acetylmuramyl-tetrapeptide amidase (AM4PA)
   1,6-anhydrous-N-Acetylmuramyl-tetrapeptide + H2O => L-alanine-D-glutamate-meso-2,6-diaminoheptanedioate-D-alanine + 1,6-anhydrous-N-Acetylmuramate  (cytosol)
   Genes: WP_090733502.1

19. Murein D,D-endopeptidase (murein4px4p) (periplasm) (MDDEP1pp)
   H2O + Two disacharide linked murein units, tetrapeptide corsslinked tetrapeptide (A2pm->D-ala) (middle of chain) => Two linked disacharide tetrapeptide murein units (uncrosslinked, middle of chain)  (periplasm)
   Genes: WP_090732823.1 or WP_090733547.1

20. Murein lytic transglycosylase (murein4p4p) (periplasm) (MLTGY1pp)
   Two linked disacharide tetrapeptide murein units (uncrosslinked, middle of chain) => 2 N-Acetyl-D-glucosamine(anhydrous)N-Acetylmuramyl-tetrapeptide  (periplasm)
   Genes: WP_090731773.1 or WP_090732524.1 or WP_090732855.1 or WP_090733283.1

21. Murein L,D-endopeptidase (murein3px3p) (periplasm) (MLDEP1pp)
   H2O + Two disacharide linked murein units, tripeptide crosslinked tripeptide (A2pm->A2pm) (middle of chain) => Two linked disacharide tripeptide murein units (uncrosslinked, middle of chain)  (periplasm)
   Genes: WP_090732762.1 or WP_090732856.1 or WP_090732906.1 or WP_090733082.1 or WP_090733143.1 or WP_090735039.1

22. Murein lytic transglycosylase (murein3p3p) (periplasm) (MLTGY3pp)
   Two linked disacharide tripeptide murein units (uncrosslinked, middle of chain) => 2 N-Acetyl-D-glucosamine(anhydrous)N-Acetylmuramyl-tripeptide  (periplasm)
   Genes: WP_090731773.1 or WP_090732524.1 or WP_090732855.1 or WP_090733283.1

23. N-Acetyl-D-glucosamine(anhydrous)N-Acetylmuramyl-tripeptide amidase (periplasm) (AGM3PApp)
   N-Acetyl-D-glucosamine(anhydrous)N-Acetylmuramyl-tripeptide + H2O => L-alanine-D-glutamate-meso-2,6-diaminoheptanedioate + N-Acetyl-D-glucosamine(anhydrous)N-Acetylmuramic acid  (periplasm)
   Genes: WP_090733193.1

24. Tripeptide (LalaDgluMdap) transport via ABC system (periplasm) (3PEPTabcpp)
   ATP [cytosol] + H2O [cytosol] + L-alanine-D-glutamate-meso-2,6-diaminoheptanedioate [periplasm] => L-alanine-D-glutamate-meso-2,6-diaminoheptanedioate [cytosol] + ADP [cytosol] + H+ [cytosol] + Phosphate [cytosol]
   Genes: WP_090733452.1 and WP_090733454.1 and WP_090733455.1 and WP_090733456.1 and WP_090733458.1

25. Murein L,D-endopeptidase (murein5px3p) (periplasm) (MLDEP2pp)
   H2O + Two disacharide linked murein units, pentapeptide corsslinked tripeptide (A2pm->A2pm) (middle of chain) => Two linked disacharide pentapeptide and tripeptide murein units (uncrosslinked, middle of chain)  (periplasm)
   Genes: WP_090732762.1 or WP_090732856.1 or WP_090732906.1 or WP_090733082.1 or WP_090733143.1 or WP_090735039.1

26. Murein lytic transglycosylase (murein4p3p) (periplasm) (MLTGY2pp)
   Two linked disacharide tetrapeptide and tripeptide murein units (uncrosslinked, middle of chain) => N-Acetyl-D-glucosamine(anhydrous)N-Acetylmuramyl-tripeptide + N-Acetyl-D-glucosamine(anhydrous)N-Acetylmuramyl-tetrapeptide  (periplasm)
   Genes: WP_090731773.1 or WP_090732524.1 or WP_090732855.1 or WP_090733283.1

Genes: WP_090733452.1, WP_090733454.1, WP_090733455.1, WP_090733456.1, WP_090733458.1, WP_090732958.1, WP_090733502.1, WP_090733193.1, WP_090731757.1, WP_090738157.1, WP_090732823.1, WP_090733547.1, WP_090732762.1, WP_090732856.1, WP_090732906.1, WP_090733082.1, WP_090733143.1, WP_090735039.1, WP_090731773.1, WP_090732524.1, WP_090732855.1, WP_090733283.1